# Teichoic acid biosynthesis - Pseudomonas siliginis
KEGG pathway psii00552
Organism: Pseudomonas siliginis (Prokaryotes > Bacteria > other Gammaproteobacteria > Pseudomonas)
Derived from the reference map by orthology, which does not show that the pathway is active here.
Only part of this genome's gene assignments is listed here.
Class: Metabolism > Glycan biosynthesis and metabolism

Reactions
- UDP-N-acetyl-alpha-D-glucosamine => UDP-2-acetamido-4-dehydro-2,6-dideoxyglucose. UDP-N-acetyl-alpha-D-glucosamine <=> UDP-2-acetamido-4-dehydro-2,6-dideoxyglucose + H2O (R10266, EC 4.2.1.135). Catalysed by UDP-N-acetylglucosamine 4,6-dehydratase: NF676_19230.
